One subsystem of AGORA2 Coprobacillus sp 29 1, a genome-scale metabolic model of Coprobacillus sp 29 1, version 2.01: 13 reactions and 9 genes.

reaction | equation | compartment | EC | gene rule | PMID
1-deoxy-D-xylulose 5-phosphate synthase | Glyceraldehyde 3-phosphate + H+ + Pyruvate => CO2 + 1-deoxy-D-xylulose 5-phosphate | cytosol | 4.1.3.37 | 469596.3.2484.peg or 469596.3.2630.peg | -
1-deoxy-D-xylulose reductoisomerase, reversible | 1-deoxy-D-xylulose 5-phosphate + H+ + NADPH <=> 2-C-methyl-D-erythritol 4-phosphate + NADP+ | cytosol | 1.1.1.267 | 469596.3.peg.2673 | -
2-C-methyl-D-erythritol 4-phosphate cytidylyltransferase | 2-C-methyl-D-erythritol 4-phosphate + CTP + H+ => 4-(cytidine 5-diphospho)-2-C-methyl-D-erythritol + Diphosphate | cytosol | 2.7.7.60 | 469596.3.peg.3603 | -
4-(cytidine 5-diphospho)-2-C-methyl-D-erythritol kinase | 4-(cytidine 5-diphospho)-2-C-methyl-D-erythritol + ATP => 2-phospho-4-(cytidine 5-diphospho)-2-C-methyl-D-erythritol + ADP + H+ | cytosol | 2.7.1.148 | 469596.3.peg.1859 | -
2-C-methyl-D-erythritol 2,4-cyclodiphosphate synthase | 2-phospho-4-(cytidine 5-diphospho)-2-C-methyl-D-erythritol => 2-C-methyl-D-erythritol 2,4-cyclodiphosphate + CMP | cytosol | 4.6.1.12 | 469596.3.peg.2150 | -
2C-methyl-D-erythritol 2,4 cyclodiphosphate dehydratase | 2-C-methyl-D-erythritol 2,4-cyclodiphosphate + NADH => 1-hydroxy-2-methyl-2-(E)-butenyl 4-diphosphate + H2O + NAD+ | cytosol | 1.17.7.1 | 469596.3.peg.900 | -
1-hydroxy-2-methyl-2-(E)-butenyl 4-diphosphate reductase (dmpp) | 1-hydroxy-2-methyl-2-(E)-butenyl 4-diphosphate + H+ + NADH => Dimethylallyl diphosphate + H2O + NAD+ | cytosol | 1.17.1.2 | 469596.3.peg.890 | -
4-hydroxy-3-methylbut-2-enyl diphosphate reductase (NADP), reversible | 1-hydroxy-2-methyl-2-(E)-butenyl 4-diphosphate + H+ + NADPH <=> Dimethylallyl diphosphate + H2O + NADP+ | cytosol | 1.17.1.2 | 469596.3.peg.890 | -
1-hydroxy-2-methyl-2-(E)-butenyl 4-diphosphate reductase (ipdp) | 1-hydroxy-2-methyl-2-(E)-butenyl 4-diphosphate + H+ + NADH => H2O + Isopentenyl diphosphate + NAD+ | cytosol | 1.17.1.2 | 469596.3.peg.890 | -
geranylgeranyltranstransferase | 2-trans,6-trans,10-trans-geranylgeranyl diphosphate(3-) + Isopentenyl diphosphate => all-trans-Pentaprenyl diphosphate + Diphosphate | cytosol | 2.5.1.81 | 469596.3.peg.662 | -
trans-pentaprenyltranstransferase | Isopentenyl diphosphate + all-trans-Pentaprenyl diphosphate => all-trans-Hexaprenyl diphosphate + Diphosphate | cytosol | 2.5.1.90 | 469596.3.peg.662 | -
trans-hexaprenyltranstransferase | all-trans-Hexaprenyl diphosphate + Isopentenyl diphosphate => all-trans-Heptaprenyl diphosphate + Diphosphate | cytosol | 2.5.1.30 | 469596.3.peg.662 | -
isopentenyl-diphosphateNAD(P)+ oxidoreductase | 1-hydroxy-2-methyl-2-(E)-butenyl 4-diphosphate + H+ + NADPH => H2O + Isopentenyl diphosphate + NADP+ | cytosol | 1.17.1.2 | 469596.3.peg.890 | -

Subsystem: Terpenoid backbone biosynthesis